Drug metabolism in Bacteroides fragilis ERR2221134
Subsystem of AGORA2 Bacteroides fragilis ERR2221134, a genome-scale metabolic model of Bacteroides fragilis ERR2221134, version 2.01. It holds 4 reactions.

1. H+/K+ Gastric/Non-Gastric P-ATPase And ABC ATPase, periplasmatic (HKtpp), EC 3.6.3.10, 3.6.3.12
   ATP [cytosol] + H2O [cytosol] + potassium [periplasm] => ADP [cytosol] + H+ [periplasm] + potassium [cytosol] + phosphate [cytosol]

2. Beta-2-1 fructan degradation, extracellular, periplasmatic (KESTOASEepp)
   2 H2O + Kestose (2 fru, 1 glc inulin-type fructo-oligosaccharide) => 2 D-Fructose + D-glucose  (periplasm)

3. Beta-2-1 fructan degradation, extracellular, periplasmatic (KESTOPTASEepp)
   4 H2O + Kestopentaose (4 fru, 1 glc inulin-type fructo-oligosaccharide) => 4 D-Fructose + D-glucose  (periplasm)

4. Beta-2-1 fructan degradation, extracellular, periplasmatic (KESTOTTRASEepp)
   3 H2O + Kestotetraose (3 fru, 1 glc inulin-type fructo-oligosaccharide) => 3 D-Fructose + D-glucose  (periplasm)